Glycolysis in Catellatospora chokoriensis

Class: Carbohydrate degradation. Proteins placed by automatic annotation (unreviewed entries).

Sub-pathway: D-glyceraldehyde 3-phosphate and glycerone phosphate from D-glucose
Step 2 of 4: glucose-6-phosphate isomerase (EC 5.3.1.9). Genes: pgi_1 (Cch02nite_01780, A0A8J3JZR4), pgi_2 (Cch02nite_73700, A0A8J3NVH8)
  alpha-D-glucose 6-phosphate = beta-D-fructose 6-phosphate [RHEA:11816]
Step 3 of 4: diphosphate--fructose-6-phosphate 1-phosphotransferase (EC 2.7.1.90). Genes: pfk (Cch02nite_03940, A0A8J3NNG4)
  beta-D-fructose 6-phosphate + diphosphate = beta-D-fructose 1,6-bisphosphate + phosphate + H(+) [RHEA:13613]
Step 3 of 4: 6-phosphofructokinase (EC 2.7.1.11). Genes: pfkA (Cch02nite_06170, A0A8J3JUQ8)
  beta-D-fructose 6-phosphate + ATP = beta-D-fructose 1,6-bisphosphate + ADP + H(+) [RHEA:16109]
Step 4 of 4: fructose-bisphosphate aldolase (EC 4.1.2.13). Genes: fba (Cch02nite_22030, A0A8J3K3G9)
  beta-D-fructose 1,6-bisphosphate = D-glyceraldehyde 3-phosphate + dihydroxyacetone phosphate [RHEA:14729]

Sub-pathway: D-glyceraldehyde 3-phosphate from glycerone phosphate
Step 1 of 1: triose-phosphate isomerase (EC 5.3.1.1). Genes: tpiA (Cch02nite_01840, A0A8J3NN91)
  D-glyceraldehyde 3-phosphate = dihydroxyacetone phosphate [RHEA:18585]

Sub-pathway: pyruvate from D-glyceraldehyde 3-phosphate
Step 2 of 5: phosphoglycerate kinase (EC 2.7.2.3). Genes: pgk (Cch02nite_01850, A0A8J3NNW6)
  (2R)-3-phosphoglycerate + ATP = (2R)-3-phospho-glyceroyl phosphate + ADP [RHEA:14801]
Step 3 of 5: phosphoglycerate mutase (2,3-diphosphoglycerate-dependent) (EC 5.4.2.11); phosphoglycerate mutase (2,3-diphosphoglycerate-independent) (EC 5.4.2.12). Genes: gpm_2 (Cch02nite_30830, A0A8J3JW92)
  (2R)-2-phosphoglycerate = (2R)-3-phosphoglycerate [RHEA:15901]
Step 4 of 5: phosphopyruvate hydratase (EC 4.2.1.11). Genes: eno1 (Cch02nite_19830, A0A8J3K500), eno (Cch02nite_64290, A0A8J3K984)
  (2R)-2-phosphoglycerate = phosphoenolpyruvate + H2O [RHEA:10164]
Step 5 of 5: pyruvate kinase (EC 2.7.1.40). Genes: pyk (Cch02nite_02470, A0A8J3NP47)
  pyruvate + ATP = phosphoenolpyruvate + ADP + H(+) [RHEA:18157]
